L-cysteine biosynthesis in Neiella marina

Class: Amino-acid biosynthesis. Proteins placed by automatic annotation (unreviewed entries).

Sub-pathway: L-cysteine from L-serine
Step 2 of 2: cysteine synthase (EC 2.5.1.47). Genes: cysK (GCM10011369_25630, A0A8J2XQD9)
  O-acetyl-L-serine + hydrogen sulfide = L-cysteine + acetate [RHEA:14829]
